# A6MGQ9
Organism: Rattus norvegicus (translated from human by orthology)
Evidence: text mining, prediction, high-throughput screens or automatic expansion of pathway diagrams; not curated as such by hand
Identifier: A6MGQ9

Text-mined or predicted regulation:
- Transcription factors without a cited paper, each regulates transcription of A6MGQ9: A0A8I5ZMQ8, Egr1, Ets1, Fos, Foxa1, Gata3, Prdm14 [PAZAR, DoRothEA confidence D]